Organism: Gordonibacter pamelaeae. Proteins placed by automatic annotation (unreviewed entries).

Sub-pathway: FAD from FMN
Step 1 of 1: FAD synthase (EC 2.7.7.2); riboflavin kinase (EC 2.7.1.26). Genes: ribF (C1877_06280, A0A369M462)
  FMN + ATP + H(+) = FAD + diphosphate [RHEA:17237]
  riboflavin + ATP = FMN + ADP + H(+) [RHEA:14357]

Pathway: FAD biosynthesis (cofactor biosynthesis) in Gordonibacter pamelaeae.
